Oxidative phosphorylation in Ornithinimicrobium cerasi

Class: Energy metabolism. Proteins placed by automatic annotation (unreviewed entries).

Member: cytochrome-c oxidase (EC 7.1.1.9). Genes: SAMN05421879_101283 (A0A285VC62)
  4 Fe(II)-[cytochrome c] + O2 + 8 H(+)(in) = 4 Fe(III)-[cytochrome c] + 2 H2O + 4 H(+)(out) [RHEA:11436]
